# Antifolate resistance - Macrotis lagotis (bilby)
KEGG pathway mlao01523
Organism: Macrotis lagotis (bilby) (Eukaryotes > Animals > Mammals > other Metatheria)
Genes are placed on KEGG's reference pathway by orthology. The organism may not use every step.
Only part of this genome's gene assignments is listed here.
Class: Human Diseases > Drug resistance: antineoplastic

Interactions and regulation (reference wiring, genes placed by orthology):
Key: -> activation, -| inhibition, => induced expression, =| repressed expression, --- binding, -+- dissociation, ..> indirect effect, -/- lost interaction, ... state change.
BGC 945 -| TYMS
Plevitrexed (INN) -| TYMS
Talotrexin ammonium (USAN) -| DHFR
Trimetrexate (USAN/INN) -| DHFR
CHUK/IKBKB/IKBKG -> NFKB1/RELA (indirect effect)
NFKB1/RELA => TNF

Genes:
DHFR (141498529): dihydrofolate reductase [K00287; EC 1.5.1.3]
MTR (141513268): 5-methyltetrahydrofolate--homocysteine methyltransferase [K00548; EC 2.1.1.13]
TYMS (141501999): thymidylate synthase [K00560; EC 2.1.1.45]
SHMT1 (141502746): glycine hydroxymethyltransferase [K00600; EC 2.1.2.1]
SHMT2 (141515059): glycine hydroxymethyltransferase [K00600; EC 2.1.2.1]
ATIC (141490974): phosphoribosylaminoimidazolecarboxamide formyltransferase / IMP cyclohydrolase [K00602; EC 2.1.2.3, 3.5.4.10]
GGH (141502961): gamma-glutamyl hydrolase [K01307; EC 3.4.19.9]
FPGS (141505331): folylpolyglutamate synthase [K01930; EC 6.3.2.17]
NFKB1 (141517302): nuclear factor NF-kappa-B p105 subunit [K02580]
TNF (141489601): tumor necrosis factor superfamily, member 2 [K03156]
CHUK (141520783): inhibitor of nuclear factor kappa-B kinase subunit alpha [K04467; EC 2.7.11.10]
RELA (141518767): transcription factor p65 [K04735]
ABCC1 (141495304): ATP-binding cassette, subfamily C (CFTR/MRP), member 1 [K05665; EC 7.6.2.3]
ABCC2 (141521054): ATP-binding cassette, subfamily C (CFTR/MRP), member 2 [K05666]
ABCC3 (141513671): ATP-binding cassette, subfamily C (CFTR/MRP), member 3 [K05667]
ABCC5 (141489037): ATP-binding cassette, subfamily C (CFTR/MRP), member 5 [K05668]
ABCC4 (141491205): ATP-binding cassette, subfamily C (CFTR/MRP), member 4 [K05673]
ABCG2 (141517289): ATP-binding cassette, subfamily G (WHITE), member 2 [K05681]
IKBKB (141504197): inhibitor of nuclear factor kappa-B kinase subunit beta [K07209; EC 2.7.11.10]
IKBKG (141500687): inhibitor of nuclear factor kappa-B kinase subunit gamma [K07210]
GART (141506885): phosphoribosylamine--glycine ligase / phosphoribosylglycinamide formyltransferase / phosphoribosylformylglycinamidine cyclo-ligase [K11787; EC 6.3.4.13, 2.1.2.2, 6.3.3.1]
SLC19A1 (141489163): solute carrier family 19 (folate transporter), member 1 [K14609]
SLC46A1 (141488730): MFS transporter, PCFT/HCP family, solute carrier family 46 (folate transporter), member 1 [K14613]
MTHFR (141509141): methylenetetrahydrofolate reductase (NADPH) [K25004; EC 1.5.1.53]
